Adenosylcobalamin biosynthesis in Gracilibacillus halotolerans

Class: Cofactor biosynthesis. Proteins placed by automatic annotation (unreviewed entries).

Sub-pathway: adenosylcobalamin from cob(II)yrinate a,c-diamide
Step 2 of 7: corrinoid adenosyltransferase (EC 2.5.1.17). Genes: GGQ92_000787 (A0A841RKK1)
  2 cob(II)alamin + reduced [electron-transfer flavoprotein] + 2 ATP = 2 adenosylcob(III)alamin + 2 triphosphate + oxidized [electron-transfer flavoprotein] + 3 H(+) [RHEA:28671]
  2 cob(II)yrinate a,c diamide + reduced [electron-transfer flavoprotein] + 2 ATP = 2 adenosylcob(III)yrinate a,c-diamide + 2 triphosphate + oxidized [electron-transfer flavoprotein] + 3 H(+) [RHEA:11528]
